Clade-specific metabolism > Brassicaceae > glucosinolate degradation > nitrilase
Avicennia marina, MapMan bin assignment (PLAZA 5.0)

Identifier: 30.1.2.5
Parent bin: Clade-specific metabolism > Brassicaceae > glucosinolate degradation

Genes assigned to this bin (1):
- MSTRG.21025
